MapMan bin: Vesicle trafficking > ER export trafficking > Coat protein II (COPII) coatomer machinery > coat protein complex > Sec23/24 cargo adaptor subcomplex > component Sec23
Species: Prasinoderma coloniale
Database: MapMan bin assignment (PLAZA 5.0)
Identifier: 22.1.1.1.3.1
Parent bin: Vesicle trafficking > ER export trafficking > Coat protein II (COPII) coatomer machinery > coat protein complex > Sec23/24 cargo adaptor subcomplex

Genes assigned to this bin (1):
- PRCOL_00003392
